Pyrimidine salvage in Thermoflexus hugenholtzii

Genome GCF_018771565.1 (Chloroflexota); 8 of 11 orthologous groups present.

- Cdd, Cytidine deaminase (COG0295; EC 3.5.4.5): KNN16_RS14535 (WP_088570726.1, 131 aa)
- SsnA, Cytosine deaminase (COG0402; EC 3.5.4.1): KNN16_RS08460 (WP_303896369.1, 459 aa), KNN16_RS14760 (WP_303897852.1, 450 aa)
- Upp, Uracil phosphoribosyltransferase (COG0035; EC 2.4.2.9): KNN16_RS14740 (WP_303897848.1, 208 aa)
- Udk, Uridine kinase (COG0572; EC 2.7.1.48): KNN16_RS08835 (WP_303896441.1, 210 aa)
- DeoA, Thymidine phosphorylase (COG0213; EC 2.4.2.4): KNN16_RS08380 (WP_303896344.1, 438 aa)
- NrdB, Ribonucleotide reductase beta subunit (COG0208; EC 1.17.4.1): KNN16_RS07620 (WP_303896109.1, 153 aa)
- NrdA, Ribonucleotide reductase alpha subunit (COG0209; EC 1.17.4.1): KNN16_RS01285 (WP_303898188.1, 855 aa)
- Tdk, Thymidine kinase (COG1435; EC 2.7.1.21): KNN16_RS14035 (WP_088569852.1, 196 aa)
Not found in this genome: PyrR (COG2065), Udp (COG2820), URH1 (COG1957)
